A KEGG organism pathway
Organism: Ornithinimicrobium avium (Prokaryotes > Bacteria > Actinomycetota > Ornithinimicrobium)
The steps and any description are KEGG's general ones. This genome's genes are matched to them by orthology.
Only part of this genome's gene assignments is listed here.

Interactions and regulation (reference wiring, genes placed by orthology)
  Key: -> activation, -| inhibition, => induced expression, =| repressed expression, --- binding, -+- dissociation, ..> indirect effect, -/- lost interaction, ... state change.
  DV701_08080 [iscS]/DV701_15110 [iscS] -> DV701_01325 [TST]/DV701_03160 [TST]
  DV701_08080 [iscS]/DV701_15110 [iscS] -> DV701_10650 [moeZR]

Genes
  DV701_08075: tRNA 2-thiouridine(34) synthase MnmA [K00566; EC 2.8.1.13]
  DV701_01325: sulfurtransferase [K01011; EC 2.8.1.1, 2.8.1.2]
  DV701_03160: sulfurtransferase [K01011; EC 2.8.1.1, 2.8.1.2]
  DV701_17485: molybdenum cofactor biosynthesis protein MoaE [K03635; EC 2.8.1.12]
  moaC (DV701_15090): cyclic pyranopterin monophosphate synthase MoaC [K03637; EC 4.6.1.17]
  DV701_10625: GTP 3',8-cyclase MoaA [K03639; EC 4.1.99.22]
  DV701_08080: cysteine desulfurase [K04487; EC 2.8.1.7]
  DV701_15110: cysteine desulfurase [K04487; EC 2.8.1.7]
  DV701_10650: adenylyltransferase\/sulfurtransferase MoeZ [K21147; EC 2.7.7.80, 2.7.7.-, 2.8.1.11, 2.8.1.-]

This pathway is Sulfur relay system - Ornithinimicrobium avium.
KEGG pathway orn04122
Class: Genetic Information Processing > Folding, sorting and degradation

Ubiquitin and ubiquitin-like proteins (Ubls) are signalling messengers that control many cellular functions, such as cell proliferation, apoptosis, and DNA repair. It is suggested that Ub-protein modification evolved from prokaryotic sulfurtransfer systems. Molybdenum cofactor (Moco) and thiamin are sulfur-containing cofactors whose biosynthesis includes a key sulfur transfer step that uses unique sulfur carrier proteins, MoaD and ThiS. Ubiquitin, MoaD, and ThiS are all structurally related proteins whose C-termini are activated through adenylation by homologous E1-like enzymes. s2T biosynthesis may share similar chemistry with Moco and thiamin synthesis. In Saccharomyces cerevisiae, Urm1 and Uba4 function as part of a ubl protein conjugation system, though they have sequence homology to bacterial sulfur-transfer enzymes and the ability to function in sulfur transfer.
